Organism: Hymenobacter coccineus. Proteins placed by automatic annotation (unreviewed entries).

Member: aldose 1-epimerase (EC 5.1.3.3). Genes: BEN49_09430 (A0A1G1TEA0)
  alpha-D-glucose = beta-D-glucose [RHEA:10264]

Pathway: hexose metabolism (carbohydrate metabolism) in Hymenobacter coccineus.
